External stimuli response > gravity > sensing and signalling > ubiquitin protein ligase (WAV3)
Zoysia japonica ssp. nagirizaki, MapMan bin assignment (PLAZA 5.0)

Identifier: 26.3.1.6
Parent bin: External stimuli response > gravity > sensing and signalling

Genes assigned to this bin (1):
- Zjn_sc00101.1.g00480.1.am.mk
